Ribosome 30S subunit in Methanothermus fervidus DSM 2088

Genome GCF_000166095.1 (Euryarchaeota); 15 of 21 orthologous groups present.

- RpsB, Ribosomal protein S2 (COG0052): MFER_RS04550 (WP_013413969.1, 198 aa)
- RpsC, Ribosomal protein S3 (COG0092): MFER_RS04365 (WP_013413934.1, 217 aa)
- RpsD, Ribosomal protein S4 or related protein (COG0522): MFER_RS04500 (WP_013413960.1, 173 aa)
- RpsE, Ribosomal protein S5 (COG0098): MFER_RS04440 (WP_013413949.1, 209 aa)
- RpsG, Ribosomal protein S7 (COG0049): MFER_RS03275 (WP_013413723.1, 185 aa)
- RpsH, Ribosomal protein S8 (COG0096): MFER_RS04415 (WP_013413944.1, 130 aa)
- RpsI, Ribosomal protein S9 (COG0103): MFER_RS04525 (WP_013413965.1, 134 aa)
- RpsJ, Ribosomal protein S10 (COG0051): MFER_RS03260 (WP_013413720.1, 102 aa)
- RpsK, Ribosomal protein S11 (COG0100): MFER_RS04505 (WP_013413961.1, 134 aa)
- RpsL, Ribosomal protein S12 (COG0048): MFER_RS03280 (WP_013413724.1, 141 aa)
- RpsM, Ribosomal protein S13 (COG0099): MFER_RS04495 (WP_013413959.1, 148 aa)
- RpsN, Ribosomal protein S14 (COG0199): MFER_RS04410 (WP_013413943.1, 48 aa)
- RpsO, Ribosomal protein S15P/S13E (COG0184): MFER_RS04620 (WP_013413983.1, 134 aa)
- RpsQ, Ribosomal protein S17 (COG0186): MFER_RS04385 (WP_013413938.1, 107 aa)
- RpsS, Ribosomal protein S19 (COG0185): MFER_RS04355 (WP_083790809.1, 127 aa)
Not found in this genome: RpsA (COG0539), RpsF (COG0360), RpsP (COG0228), RpsR (COG0238), RpsT (COG0268), RpsU (COG0828)
